Valine, leucine and isoleucine degradation in unclassified Prevotella (metagenomic species pangenome msp_1636)
Subsystem of Gut microbiome atlas model msp_1636, a genome-scale metabolic model of unclassified Prevotella (metagenomic species pangenome msp_1636). It holds 14 reactions.
The model file names no subsystems; reactions are grouped by the subsystem or pathway that their identifiers have in BiGG, VMH, KEGG or MetaCyc, so a group may be only a fragment of its pathway.

1. (R)-2-Methyl-3-oxopropanoyl-CoA CoA-carbonylmutase (rxn00602), EC 5.4.99.2
   L-methylmalonyl-CoA <=> Succinyl-CoA  (cytosol)

2. L-Leucine:2-oxoglutarate aminotransferase (rxn00806), EC 2.6.1.42, 2.6.1.6, 2.6.1.67
   2-Oxoglutarate + L-Leucine <=> L-Glutamate + 4MOP  (cytosol)

3. L-Valine:2-oxoglutarate aminotransferase (rxn00903), EC 2.6.1.42, 2.6.1.6
   2-Oxoglutarate + L-Valine <=> L-Glutamate + 3-Methyl-2-oxobutanoate  (cytosol)

4. L-Isoleucine:2-oxoglutarate aminotransferase (rxn01575), EC 2.6.1.42
   2-Oxoglutarate + L-Isoleucine <=> L-Glutamate + 3MOP  (cytosol)

5. rxn07434, EC 1.2.4.4
   TPP + H+ + 3MOP => CO2 + 2-Methyl-1-hydroxybutyl-TPP  (cytosol)

6. rxn07435, EC 1.2.4.4
   Lipoamide + 2-Methyl-1-hydroxybutyl-TPP => TPP + S-(2-Methylbutanoyl)-dihydrolipoamide-E  (cytosol)

7. rxn07430, EC 1.2.4.4
   TPP + H+ + 3-Methyl-2-oxobutanoate => CO2 + 2-Methyl-1-hydroxypropyl-TPP  (cytosol)

8. rxn07431, EC 1.2.4.4
   Lipoamide + 2-Methyl-1-hydroxypropyl-TPP => TPP + S-(2-Methylpropionyl)-dihydrolipoamide  (cytosol)

9. rxn07432, EC 1.2.4.4
   TPP + H+ + 4MOP => CO2 + 3-Methyl-1-hydroxybutyl-TPP  (cytosol)

10. rxn07433, EC 1.2.4.4
   Lipoamide + 3-Methyl-1-hydroxybutyl-TPP => TPP + S-(3-Methylbutanoyl)-dihydrolipoamide-E  (cytosol)

11. Propanoyl-CoA:carbon-dioxide ligase (ADP-forming) (rxn01355), EC 6.4.1.3
   ATP + Propionyl-CoA + H2CO3 => ADP + Phosphate + H+ + D-methylmalonyl-CoA  (cytosol)

12. (R)-2-Methyl-3-oxopropanoyl-CoA 2-epimerase (rxn01996), EC 5.1.99.1
   L-methylmalonyl-CoA <=> D-methylmalonyl-CoA  (cytosol)

13. (S)-Methylmalonate semialdehyde:NAD+ oxidoreductase (rxn02729), EC 1.2.1.3
   H2O + NAD + 3-Oxo-2-methylpropanoate => NADH + 2 H+ + Methylmalonate  (cytosol)

14. 3-Methylbutanoyl-CoA:(acceptor) 2,3-oxidoreductase (rxn02866), EC 1.3.99.3, 1.3.99.10
   FADH2 + Dimethylacryloyl-CoA => FAD + Isovaleryl-CoA  (cytosol)